3,4-dihydroxybenzoate biosynthesis in Rhynchosporium graminicola

Class: Aromatic compound metabolism. Proteins placed by automatic annotation (unreviewed entries).

Sub-pathway: 3,4-dihydroxybenzoate from 3-dehydroquinate
Step 1 of 2: 3-dehydroquinate dehydratase (EC 4.2.1.10). Genes: qutE (RCO7_09325, A0A1E1LCA9)
  3-dehydroquinate = 3-dehydroshikimate + H2O [RHEA:21096]
